Photosynthesis > photophosphorylation > photosystem II > repair and reassembly cycle > assembly factor (CYP38)
Daucus carota, MapMan bin assignment (PLAZA 5.0)

Identifier: 1.1.1.4.8
Parent bin: Photosynthesis > photophosphorylation > photosystem II > repair and reassembly cycle

Genes assigned to this bin (1):
- DCAR_011208
